Transport in Alicycliphilus denitrificans K601
Subsystem of EMBL GEMs Alicycliphilus denitrificans K601, a genome-scale metabolic model of Alicycliphilus denitrificans K601. It holds 50 reactions and 57 genes.
The model file names no subsystems; reactions are grouped by the subsystem or pathway that their identifiers have in BiGG, VMH, KEGG or MetaCyc, so a group may be only a fragment of its pathway.

1. 2 Phosphoglycolate transport inout via proton symport
   H+ [extracellular space] + 2-Phosphoglycolate [extracellular space] ⇌ 2-Phosphoglycolate [cytosol] + H+ [cytosol]

2. 5 Methylthio D ribose transport inout via proton symport
   5-Methylthio-D-ribose [extracellular space] + H+ [extracellular space] ⇌ 5-Methylthio-D-ribose [cytosol] + H+ [cytosol]

3. Adenosine transport in via proton symport
   Adenosine [extracellular space] + H+ [extracellular space] → Adenosine [cytosol] + H+ [cytosol]
   Genes: WP_013721822.1

4. L-alanine transport via ABC system
   ATP [cytosol] + H2O [cytosol] + L-Alanine [extracellular space] → ADP [cytosol] + L-Alanine [cytosol] + H+ [cytosol] + Phosphate [cytosol]
   Genes: (WP_013517272.1 and WP_013518075.1 and WP_013518076.1 and WP_013518666.1 and WP_013722851.1) or (WP_013519966.1 and WP_013519967.1 and WP_013519969.1 and WP_013521108.1 and WP_041701296.1)

5. Calcium efflux  via ABC system, EC 3.6.3, 3.6.3.8
   ATP [cytosol] + Calcium [cytosol] + H2O [cytosol] → ADP [cytosol] + H+ [cytosol] + Phosphate [cytosol] + Calcium [extracellular space]
   Genes: WP_013723282.1

6. Cadmium transport out via ABC system, EC 3.6.3.46
   ATP [cytosol] + Cadmium [cytosol] + H2O [cytosol] → ADP [cytosol] + H+ [cytosol] + Phosphate [cytosol] + Cadmium [extracellular space]
   Genes: WP_013722711.1

7. Citrate transport in via Mn complex
   Citrate [extracellular space] + H+ [extracellular space] + Mn2+ [extracellular space] → Citrate [cytosol] + H+ [cytosol] + Mn2+ [cytosol]

8. Chromate transport out via proton antiport
   H+ [extracellular space] + Chromate [cytosol] → H+ [cytosol] + Chromate [extracellular space]
   Genes: WP_003107233.1

9. Cytosine transport in via proton symport
   Cytosine [extracellular space] + H+ [extracellular space] → Cytosine [cytosol] + H+ [cytosol]
   Genes: WP_013721822.1

10. Copper export via ATPase, EC 3.6.3.4
   ATP [cytosol] + Cu2+ [cytosol] + H2O [cytosol] → ADP [cytosol] + H+ [cytosol] + Phosphate [cytosol] + Cu2+ [extracellular space]
   Genes: WP_013721133.1 or WP_013722298.1

11. D-alanine transport via proton symport
   D-Alanine [extracellular space] + H+ [extracellular space] ⇌ D-Alanine [cytosol] + H+ [cytosol]
   Genes: WP_013722181.1

12. D-serine transport via proton symport
   H+ [extracellular space] + D-Serine [extracellular space] ⇌ H+ [cytosol] + D-Serine [cytosol]
   Genes: WP_013722181.1

13. Iron (II) transport via ABC system
   ATP [cytosol] + H2O [cytosol] + Fe2+ [extracellular space] → ADP [cytosol] + Fe2+ [cytosol] + H+ [cytosol] + Phosphate [cytosol]
   Genes: WP_041700716.1 or (WP_013520419.1 and WP_013520960.1 and WP_013722726.1)

14. Iron (III) transport via ABC system, EC 3.6.3.30
   ATP [cytosol] + H2O [cytosol] + Fe3+ [extracellular space] → ADP [cytosol] + Fe3+ [cytosol] + H+ [cytosol] + Phosphate [cytosol]
   Genes: (WP_013519292.1 and WP_013722252.1 and WP_013722253.1) or (WP_013721869.1 and WP_013722252.1 and WP_013722253.1)

15. Folate transport via proton simport
   H+ [extracellular space] + Folate [extracellular space] ⇌ H+ [cytosol] + Folate [cytosol]

16. D-fructose transport via PEP:Pyr PTS
   Phosphoenolpyruvate [cytosol] + D-Fructose [extracellular space] → D-Fructose 1-phosphate [cytosol] + Pyruvate [cytosol]
   Genes: WP_013520869.1 or (WP_013517335.1 and WP_013520869.1 and WP_013721251.1)

17. Galactarate transport in via proton symport
   H+ [extracellular space] + D Galactarate [extracellular space] → H+ [cytosol] + D Galactarate [cytosol]

18. D galactose transport in via proton symport
   D-Galactose [extracellular space] + H+ [extracellular space] → D-Galactose [cytosol] + H+ [cytosol]

19. L-glutamine transport via ABC system, EC 3.6.3.21
   ATP [cytosol] + H2O [cytosol] + L-Glutamine [extracellular space] → ADP [cytosol] + L-Glutamine [cytosol] + H+ [cytosol] + Phosphate [cytosol]
   Genes: WP_013519591.1 and WP_013721824.1 and WP_013722037.1

20. L-glutamate transport via ABC system, EC 3.6.3.21
   ATP [cytosol] + H2O [cytosol] + L-Glutamate [extracellular space] → ADP [cytosol] + L-Glutamate [cytosol] + H+ [cytosol] + Phosphate [cytosol]
   Genes: WP_013518248.1 and WP_013519591.1

21. Glycine betaine transport via proton symport, reversible
   Glycine betaine [extracellular space] + H+ [extracellular space] ⇌ Glycine betaine [cytosol] + H+ [cytosol]

22. Sn-Glycerol 3-phosphate transport via ABC system, EC 3.6.3.20
   ATP [cytosol] + H2O [cytosol] + Glycerol 3-phosphate [extracellular space] → ADP [cytosol] + Glycerol 3-phosphate [cytosol] + H+ [cytosol] + Phosphate [cytosol]
   Genes: WP_013517832.1 and WP_013517833.1 and WP_013721496.1 and WP_013721497.1

23. Mercury transport
   Hg2+ [extracellular space] ⇌ Hg2+ [cytosol]
   Genes: WP_013516962.1

24. Ydroxyphenylacetate transport in via proton symporter
   H+ [extracellular space] + 4-Hydroxyphenylacetate [extracellular space] ⇌ H+ [cytosol] + 4-Hydroxyphenylacetate [cytosol]
   Genes: WP_013722137.1

25. L-isoleucine transport via ABC system
   ATP [cytosol] + H2O [cytosol] + L-Isoleucine [extracellular space] → ADP [cytosol] + H+ [cytosol] + L-Isoleucine [cytosol] + Phosphate [cytosol]
   Genes: (WP_013517272.1 and WP_013518075.1 and WP_013518076.1 and WP_013518666.1 and WP_013722851.1) or (WP_013519966.1 and WP_013519967.1 and WP_013519969.1 and WP_013521108.1 and WP_041701296.1)

26. Inosine transport in via proton symport
   H+ [extracellular space] + Inosine [extracellular space] → H+ [cytosol] + Inosine [cytosol]
   Genes: WP_013721822.1

27. Inositol transport in via proton symport
   H+ [extracellular space] + Myo-Inositol [extracellular space] ⇌ H+ [cytosol] + Myo-Inositol [cytosol]

28. L-leucine transport via ABC system
   ATP [cytosol] + H2O [cytosol] + L-Leucine [extracellular space] → ADP [cytosol] + H+ [cytosol] + L-Leucine [cytosol] + Phosphate [cytosol]
   Genes: (WP_013517272.1 and WP_013518075.1 and WP_013518076.1 and WP_013518666.1 and WP_013722851.1) or (WP_013519966.1 and WP_013519967.1 and WP_013519969.1 and WP_013521108.1 and WP_041701296.1)

29. Malate transport via diffusion (periplasm to cytosol)
   H+ [periplasm] + L-Malate [periplasm] ⇌ H+ [cytosol] + L-Malate [cytosol]

30. MAN6P transport inout via proton symport
   H+ [extracellular space] + D-Mannose 6-phosphate [extracellular space] ⇌ H+ [cytosol] + D-Mannose 6-phosphate [cytosol]

31. L-methionine transport via ABC system
   ATP [cytosol] + H2O [cytosol] + L-Methionine [extracellular space] → ADP [cytosol] + H+ [cytosol] + L-Methionine [cytosol] + Phosphate [cytosol]
   Genes: WP_013519280.1 and WP_013519281.1 and WP_013519282.1

32. Magnesium transport in/out via permease (no H+)
   Magnesium [extracellular space] → Magnesium [cytosol]
   Genes: WP_013517309.1

33. Nickel transport via ABC system, EC 3.6.3.24
   ATP [cytosol] + H2O [cytosol] + Nickel [extracellular space] → ADP [cytosol] + H+ [cytosol] + Nickel [cytosol] + Phosphate [cytosol]

34. Nitrate transport in via proton symport
   H+ [extracellular space] + Nitrate [extracellular space] → H+ [cytosol] + Nitrate [cytosol]
   Genes: WP_013519221.1

35. O-antigen unit (O5) translocase
   H+ [periplasm] + Undecaprenyl diphosphate galactose-rhamnose-mannose-abequose-acetyl [cytosol] → H+ [cytosol] + Undecaprenyl diphosphate galactose-rhamnose-mannose-abequose-acetyl [periplasm]

36. O-antigen unit (O5) translocase
   Undecaprenyl diphosphate galactose-rhamnose-mannose-abequose-acetyl [periplasm] → Undecaprenyl diphosphate galactose-rhamnose-mannose-abequose-acetyl [extracellular space]

37. Phosphate transport via ABC system, EC 3.6.3.27
   ATP [cytosol] + H2O [cytosol] + Phosphate [extracellular space] → ADP [cytosol] + H+ [cytosol] + 2 Phosphate [cytosol]
   Genes: WP_013519311.1 and WP_013519312.1 and WP_013722261.1 and WP_085945368.1

38. Phosphate transport in/out via three Na+ symporter
   3 Sodium [extracellular space] + Phosphate [extracellular space] → 3 Sodium [cytosol] + Phosphate [cytosol]
   Genes: WP_013722876.1

39. L-proline transport via ABC system
   ATP [cytosol] + H2O [cytosol] + L-Proline [extracellular space] → ADP [cytosol] + H+ [cytosol] + Phosphate [cytosol] + L-Proline [cytosol]
   Genes: WP_013518025.1 and WP_013518026.1 and WP_013518027.1

40. SKMt2
   H+ [extracellular space] + Shikimate [extracellular space] ⇌ H+ [cytosol] + Shikimate [cytosol]
   Genes: WP_013520567.1

41. Sulfate transport in via proton symport
   H+ [extracellular space] + Sulfate [extracellular space] → H+ [cytosol] + Sulfate [cytosol]
   Genes: WP_013519370.1 or WP_013722846.1

42. Spermidine transport in via proton symport
   H+ [periplasm] + Spermidine [periplasm] → H+ [cytosol] + Spermidine [cytosol]

43. Sulfur diffusion
   Sulfur [extracellular space] ⇌ Sulfur [cytosol]
   Genes: none (spontaneous)

44. Sulfate transport via ABC system, EC 3.6.3.25
   ATP [cytosol] + H2O [cytosol] + Sulfate [extracellular space] → ADP [cytosol] + H+ [cytosol] + Phosphate [cytosol] + Sulfate [cytosol]
   Genes: WP_013519370.1

45. Tartrate/succinate antiporter
   Succinate [cytosol] + L-tartrate [extracellular space] ⇌ L-tartrate [cytosol] + Succinate [extracellular space]

46. Thiosulfate transport via ABC system, EC 3.6.3.25
   ATP [cytosol] + H2O [cytosol] + Thiosulfate [extracellular space] → ADP [cytosol] + H+ [cytosol] + Phosphate [cytosol] + Thiosulfate [cytosol]
   Genes: WP_013519370.1

47. Uracil transport in via proton symport
   H+ [extracellular space] + Uracil [extracellular space] → H+ [cytosol] + Uracil [cytosol]
   Genes: WP_013517011.1

48. Urate permease
   H+ [extracellular space] + Urate [extracellular space] ⇌ H+ [cytosol] + Urate [cytosol]
   Genes: WP_013519916.1

49. L-valine transport via ABC system
   ATP [cytosol] + H2O [cytosol] + L-Valine [extracellular space] → ADP [cytosol] + H+ [cytosol] + Phosphate [cytosol] + L-Valine [cytosol]
   Genes: (WP_013517272.1 and WP_013518075.1 and WP_013518076.1 and WP_013518666.1 and WP_013722851.1) or (WP_013519966.1 and WP_013519967.1 and WP_013519969.1 and WP_013521108.1 and WP_041701296.1)

50. Xanthine transport in via proton symport
   H+ [extracellular space] + Xanthine [extracellular space] → H+ [cytosol] + Xanthine [cytosol]
   Genes: WP_013519436.1

Genes: WP_013721822.1, WP_013517272.1, WP_013518075.1, WP_013518076.1, WP_013518666.1, WP_013722851.1, WP_013519966.1, WP_013519967.1, WP_013519969.1, WP_013521108.1, WP_041701296.1, WP_013723282.1, WP_013722711.1, WP_003107233.1, WP_013721133.1, WP_013722298.1, WP_013722181.1, WP_041700716.1, WP_013520419.1, WP_013520960.1, WP_013722726.1, WP_013519292.1, WP_013722252.1, WP_013722253.1, WP_013721869.1, WP_013520869.1, WP_013517335.1, WP_013721251.1, WP_013519591.1, WP_013721824.1, WP_013722037.1, WP_013518248.1, WP_013517832.1, WP_013517833.1, WP_013721496.1, WP_013721497.1, WP_013516962.1, WP_013722137.1, WP_013519280.1, WP_013519281.1, WP_013519282.1, WP_013517309.1, WP_013519221.1, WP_013519311.1, WP_013519312.1, WP_013722261.1, WP_085945368.1, WP_013722876.1, WP_013518025.1, WP_013518026.1, WP_013518027.1, WP_013520567.1, WP_013519370.1, WP_013722846.1, WP_013517011.1, WP_013519916.1, WP_013519436.1